A KEGG organism pathway
Organism: Pyrococcus abyssi (Prokaryotes > Archaea > Methanobacteriota > Pyrococcus)
Derived from the reference map by orthology, which does not show that the pathway is active here.

Genes
PAB2139: secY protein translocase subunit [K03076]
PAB1177: secD protein-export membrane protein [K03072]
PAB1176: secF-like protein-export membrane related protein [K03074]
srp54 (PAB0320): srp54 signal recognition particle, subunit SRP54 [K03106; EC 3.6.5.4]
7S_rRNA: 7S ribosomal RNA [K01983]
PAB2025: GTP-binding signal recognition particle receptor (SRP alpha, SRP54) [K03110]
PAB3002: Preprotein translocase secE subunit (protein transport protein SEC61 gamma subunit homolog [K07342]
PAB2061: srp19 signal recognition particle, subunit SRP19, putative [K03105]
PAB1555: arsA putative arsenical pump-driving ATPase (arsenite-translocating ATPase) (arsenical resistance ATPase) [K01551; EC 7.3.2.7, 7.3.-.-]
PAB0966: Signal peptidase [K13280; EC 3.4.21.89]
PAB0983: Signal peptidase related protein, putative [K13280; EC 3.4.21.89]

Name of this pathway: Protein export - Pyrococcus abyssi
KEGG pathway pab03060
Class: Genetic Information Processing > Folding, sorting and degradation
